MapMan bin: Coenzyme metabolism > FMN/FAD biosynthesis > riboflavin kinase
Species: Coffea canephora
Database: MapMan bin assignment (PLAZA 5.0)
Identifier: 7.10.9
Parent bin: Coenzyme metabolism > FMN/FAD biosynthesis

Genes assigned to this bin (1):
- Cc02_g12460
